Pathway: Chloroalkane and chloroalkene degradation - Desulfuromonas soudanensis
KEGG pathway des00625
Organism: Desulfuromonas soudanensis (Prokaryotes > Bacteria > Thermodesulfobacteriota > Desulfuromonas)
Genes are placed on KEGG's reference pathway by orthology. The organism may not use every step.
Class: Metabolism > Xenobiotics biodegradation and metabolism

## Reactions
- trans-3-Chloro-2-propene-1-ol => trans-3-Chloroallyl aldehyde. trans-3-Chloro-2-propene-1-ol + NAD+ <=> trans-3-Chloroallyl aldehyde + NADH + H+ (R05233, EC 1.1.1.1). Catalysed by alcohol dehydrogenase: DSOUD_1075.
- cis-3-Chloro-2-propene-1-ol => cis-3-Chloroallyl aldehyde. cis-3-Chloro-2-propene-1-ol + NAD+ <=> cis-3-Chloroallyl aldehyde + NADH + H+ (R05234, EC 1.1.1.1). Catalysed by alcohol dehydrogenase: DSOUD_1075.
- Acetylene => Ethylene. Acetylene + Reduced ferredoxin + 2 H+ + ATP + H2O <=> Ethylene + Oxidized ferredoxin + ADP + Orthophosphate (R05496, EC 1.18.6.1). Catalysed by nitrogenase molybdenum-iron protein alpha chain: nifD (DSOUD_2561); nitrogenase iron protein NifH: nifH (DSOUD_2562); nitrogenase molybdenum-iron protein beta chain: nifK (DSOUD_2560).
